Organism: Amborella trichopoda
Source: PlantRegMap (part 2 of 2)
Method: promoter scan with the factor's binding motif, no further support

Genes with the motif in their promoter, continued:
evm_27.TU.AmTr_v1.0_scaffold00043.6, evm_27.TU.AmTr_v1.0_scaffold00043.89, evm_27.TU.AmTr_v1.0_scaffold00043.91, evm_27.TU.AmTr_v1.0_scaffold00044.113, evm_27.TU.AmTr_v1.0_scaffold00044.115, evm_27.TU.AmTr_v1.0_scaffold00044.124, evm_27.TU.AmTr_v1.0_scaffold00044.134, evm_27.TU.AmTr_v1.0_scaffold00044.18, evm_27.TU.AmTr_v1.0_scaffold00044.184, evm_27.TU.AmTr_v1.0_scaffold00044.208, evm_27.TU.AmTr_v1.0_scaffold00044.27, evm_27.TU.AmTr_v1.0_scaffold00044.40, evm_27.TU.AmTr_v1.0_scaffold00044.41, evm_27.TU.AmTr_v1.0_scaffold00044.65, evm_27.TU.AmTr_v1.0_scaffold00045.106, evm_27.TU.AmTr_v1.0_scaffold00045.139, evm_27.TU.AmTr_v1.0_scaffold00045.207, evm_27.TU.AmTr_v1.0_scaffold00045.23, evm_27.TU.AmTr_v1.0_scaffold00045.231, evm_27.TU.AmTr_v1.0_scaffold00045.239, evm_27.TU.AmTr_v1.0_scaffold00045.289, evm_27.TU.AmTr_v1.0_scaffold00045.37, evm_27.TU.AmTr_v1.0_scaffold00045.54, evm_27.TU.AmTr_v1.0_scaffold00045.58, evm_27.TU.AmTr_v1.0_scaffold00045.60,
evm_27.TU.AmTr_v1.0_scaffold00046.14, evm_27.TU.AmTr_v1.0_scaffold00046.160, evm_27.TU.AmTr_v1.0_scaffold00046.175, evm_27.TU.AmTr_v1.0_scaffold00046.26, evm_27.TU.AmTr_v1.0_scaffold00046.47, evm_27.TU.AmTr_v1.0_scaffold00046.51, evm_27.TU.AmTr_v1.0_scaffold00046.8, evm_27.TU.AmTr_v1.0_scaffold00046.84, evm_27.TU.AmTr_v1.0_scaffold00046.90, evm_27.TU.AmTr_v1.0_scaffold00047.15, evm_27.TU.AmTr_v1.0_scaffold00047.181, evm_27.TU.AmTr_v1.0_scaffold00047.26, evm_27.TU.AmTr_v1.0_scaffold00047.8, evm_27.TU.AmTr_v1.0_scaffold00047.87, evm_27.TU.AmTr_v1.0_scaffold00048.196, evm_27.TU.AmTr_v1.0_scaffold00048.218, evm_27.TU.AmTr_v1.0_scaffold00048.34, evm_27.TU.AmTr_v1.0_scaffold00048.9, evm_27.TU.AmTr_v1.0_scaffold00049.130, evm_27.TU.AmTr_v1.0_scaffold00049.137, evm_27.TU.AmTr_v1.0_scaffold00049.139, evm_27.TU.AmTr_v1.0_scaffold00049.155, evm_27.TU.AmTr_v1.0_scaffold00049.26, evm_27.TU.AmTr_v1.0_scaffold00049.65, evm_27.TU.AmTr_v1.0_scaffold00049.8,
evm_27.TU.AmTr_v1.0_scaffold00050.27, evm_27.TU.AmTr_v1.0_scaffold00050.30, evm_27.TU.AmTr_v1.0_scaffold00050.31, evm_27.TU.AmTr_v1.0_scaffold00050.38, evm_27.TU.AmTr_v1.0_scaffold00050.65, evm_27.TU.AmTr_v1.0_scaffold00051.40, evm_27.TU.AmTr_v1.0_scaffold00051.54, evm_27.TU.AmTr_v1.0_scaffold00051.71, evm_27.TU.AmTr_v1.0_scaffold00051.84, evm_27.TU.AmTr_v1.0_scaffold00052.102, evm_27.TU.AmTr_v1.0_scaffold00052.120, evm_27.TU.AmTr_v1.0_scaffold00052.25, evm_27.TU.AmTr_v1.0_scaffold00052.40, evm_27.TU.AmTr_v1.0_scaffold00053.108, evm_27.TU.AmTr_v1.0_scaffold00053.12, evm_27.TU.AmTr_v1.0_scaffold00053.146, evm_27.TU.AmTr_v1.0_scaffold00053.148, evm_27.TU.AmTr_v1.0_scaffold00053.156, evm_27.TU.AmTr_v1.0_scaffold00053.166, evm_27.TU.AmTr_v1.0_scaffold00053.174, evm_27.TU.AmTr_v1.0_scaffold00054.21, evm_27.TU.AmTr_v1.0_scaffold00054.42, evm_27.TU.AmTr_v1.0_scaffold00054.60, evm_27.TU.AmTr_v1.0_scaffold00054.70, evm_27.TU.AmTr_v1.0_scaffold00055.153,
evm_27.TU.AmTr_v1.0_scaffold00055.27, evm_27.TU.AmTr_v1.0_scaffold00055.58, evm_27.TU.AmTr_v1.0_scaffold00056.137, evm_27.TU.AmTr_v1.0_scaffold00056.143, evm_27.TU.AmTr_v1.0_scaffold00056.169, evm_27.TU.AmTr_v1.0_scaffold00056.198, evm_27.TU.AmTr_v1.0_scaffold00056.231, evm_27.TU.AmTr_v1.0_scaffold00056.31, evm_27.TU.AmTr_v1.0_scaffold00057.154, evm_27.TU.AmTr_v1.0_scaffold00057.160, evm_27.TU.AmTr_v1.0_scaffold00057.180, evm_27.TU.AmTr_v1.0_scaffold00057.235, evm_27.TU.AmTr_v1.0_scaffold00057.253, evm_27.TU.AmTr_v1.0_scaffold00057.56, evm_27.TU.AmTr_v1.0_scaffold00057.82, evm_27.TU.AmTr_v1.0_scaffold00057.85, evm_27.TU.AmTr_v1.0_scaffold00057.88, evm_27.TU.AmTr_v1.0_scaffold00057.92, evm_27.TU.AmTr_v1.0_scaffold00058.105, evm_27.TU.AmTr_v1.0_scaffold00058.112, evm_27.TU.AmTr_v1.0_scaffold00058.164, evm_27.TU.AmTr_v1.0_scaffold00058.17, evm_27.TU.AmTr_v1.0_scaffold00058.172, evm_27.TU.AmTr_v1.0_scaffold00058.188, evm_27.TU.AmTr_v1.0_scaffold00058.23,
evm_27.TU.AmTr_v1.0_scaffold00058.234, evm_27.TU.AmTr_v1.0_scaffold00058.236, evm_27.TU.AmTr_v1.0_scaffold00058.28, evm_27.TU.AmTr_v1.0_scaffold00058.40, evm_27.TU.AmTr_v1.0_scaffold00058.53, evm_27.TU.AmTr_v1.0_scaffold00058.74, evm_27.TU.AmTr_v1.0_scaffold00058.77, evm_27.TU.AmTr_v1.0_scaffold00058.86, evm_27.TU.AmTr_v1.0_scaffold00058.94, evm_27.TU.AmTr_v1.0_scaffold00059.116, evm_27.TU.AmTr_v1.0_scaffold00059.160, evm_27.TU.AmTr_v1.0_scaffold00059.182, evm_27.TU.AmTr_v1.0_scaffold00059.191, evm_27.TU.AmTr_v1.0_scaffold00059.194, evm_27.TU.AmTr_v1.0_scaffold00059.20, evm_27.TU.AmTr_v1.0_scaffold00059.211, evm_27.TU.AmTr_v1.0_scaffold00059.228, evm_27.TU.AmTr_v1.0_scaffold00059.23, evm_27.TU.AmTr_v1.0_scaffold00059.39, evm_27.TU.AmTr_v1.0_scaffold00059.5, evm_27.TU.AmTr_v1.0_scaffold00060.114, evm_27.TU.AmTr_v1.0_scaffold00060.153, evm_27.TU.AmTr_v1.0_scaffold00060.155, evm_27.TU.AmTr_v1.0_scaffold00060.16, evm_27.TU.AmTr_v1.0_scaffold00060.72,
evm_27.TU.AmTr_v1.0_scaffold00060.99, evm_27.TU.AmTr_v1.0_scaffold00061.165, evm_27.TU.AmTr_v1.0_scaffold00061.2, evm_27.TU.AmTr_v1.0_scaffold00061.21, evm_27.TU.AmTr_v1.0_scaffold00061.236, evm_27.TU.AmTr_v1.0_scaffold00061.77, evm_27.TU.AmTr_v1.0_scaffold00062.120, evm_27.TU.AmTr_v1.0_scaffold00062.13, evm_27.TU.AmTr_v1.0_scaffold00062.195, evm_27.TU.AmTr_v1.0_scaffold00062.210, evm_27.TU.AmTr_v1.0_scaffold00062.212, evm_27.TU.AmTr_v1.0_scaffold00062.234, evm_27.TU.AmTr_v1.0_scaffold00062.240, evm_27.TU.AmTr_v1.0_scaffold00062.55, evm_27.TU.AmTr_v1.0_scaffold00062.96, evm_27.TU.AmTr_v1.0_scaffold00063.12, evm_27.TU.AmTr_v1.0_scaffold00063.19, evm_27.TU.AmTr_v1.0_scaffold00063.48, evm_27.TU.AmTr_v1.0_scaffold00063.51, evm_27.TU.AmTr_v1.0_scaffold00063.67, evm_27.TU.AmTr_v1.0_scaffold00064.36, evm_27.TU.AmTr_v1.0_scaffold00064.66, evm_27.TU.AmTr_v1.0_scaffold00064.7, evm_27.TU.AmTr_v1.0_scaffold00064.89, evm_27.TU.AmTr_v1.0_scaffold00065.103,
evm_27.TU.AmTr_v1.0_scaffold00065.107, evm_27.TU.AmTr_v1.0_scaffold00065.155, evm_27.TU.AmTr_v1.0_scaffold00065.183, evm_27.TU.AmTr_v1.0_scaffold00065.192, evm_27.TU.AmTr_v1.0_scaffold00065.4, evm_27.TU.AmTr_v1.0_scaffold00065.54, evm_27.TU.AmTr_v1.0_scaffold00065.73, evm_27.TU.AmTr_v1.0_scaffold00065.98, evm_27.TU.AmTr_v1.0_scaffold00066.10, evm_27.TU.AmTr_v1.0_scaffold00066.113, evm_27.TU.AmTr_v1.0_scaffold00066.117, evm_27.TU.AmTr_v1.0_scaffold00066.21, evm_27.TU.AmTr_v1.0_scaffold00066.239, evm_27.TU.AmTr_v1.0_scaffold00066.259, evm_27.TU.AmTr_v1.0_scaffold00066.280, evm_27.TU.AmTr_v1.0_scaffold00066.42, evm_27.TU.AmTr_v1.0_scaffold00067.115, evm_27.TU.AmTr_v1.0_scaffold00067.12, evm_27.TU.AmTr_v1.0_scaffold00067.134, evm_27.TU.AmTr_v1.0_scaffold00067.144, evm_27.TU.AmTr_v1.0_scaffold00067.158, evm_27.TU.AmTr_v1.0_scaffold00067.167, evm_27.TU.AmTr_v1.0_scaffold00067.186, evm_27.TU.AmTr_v1.0_scaffold00067.194, evm_27.TU.AmTr_v1.0_scaffold00067.216,
evm_27.TU.AmTr_v1.0_scaffold00067.222, evm_27.TU.AmTr_v1.0_scaffold00067.31, evm_27.TU.AmTr_v1.0_scaffold00067.76, evm_27.TU.AmTr_v1.0_scaffold00067.88, evm_27.TU.AmTr_v1.0_scaffold00068.131, evm_27.TU.AmTr_v1.0_scaffold00068.16, evm_27.TU.AmTr_v1.0_scaffold00068.175, evm_27.TU.AmTr_v1.0_scaffold00068.183, evm_27.TU.AmTr_v1.0_scaffold00068.37, evm_27.TU.AmTr_v1.0_scaffold00068.41, evm_27.TU.AmTr_v1.0_scaffold00068.56, evm_27.TU.AmTr_v1.0_scaffold00068.65, evm_27.TU.AmTr_v1.0_scaffold00068.93, evm_27.TU.AmTr_v1.0_scaffold00069.128, evm_27.TU.AmTr_v1.0_scaffold00069.165, evm_27.TU.AmTr_v1.0_scaffold00069.17, evm_27.TU.AmTr_v1.0_scaffold00069.206, evm_27.TU.AmTr_v1.0_scaffold00069.216, evm_27.TU.AmTr_v1.0_scaffold00069.217, evm_27.TU.AmTr_v1.0_scaffold00069.28, evm_27.TU.AmTr_v1.0_scaffold00069.87, evm_27.TU.AmTr_v1.0_scaffold00070.136, evm_27.TU.AmTr_v1.0_scaffold00070.26, evm_27.TU.AmTr_v1.0_scaffold00070.27, evm_27.TU.AmTr_v1.0_scaffold00070.39,
evm_27.TU.AmTr_v1.0_scaffold00070.47, evm_27.TU.AmTr_v1.0_scaffold00070.50, evm_27.TU.AmTr_v1.0_scaffold00070.56, evm_27.TU.AmTr_v1.0_scaffold00070.63, evm_27.TU.AmTr_v1.0_scaffold00070.75, evm_27.TU.AmTr_v1.0_scaffold00070.77, evm_27.TU.AmTr_v1.0_scaffold00070.78, evm_27.TU.AmTr_v1.0_scaffold00071.100, evm_27.TU.AmTr_v1.0_scaffold00071.12, evm_27.TU.AmTr_v1.0_scaffold00071.129, evm_27.TU.AmTr_v1.0_scaffold00071.131, evm_27.TU.AmTr_v1.0_scaffold00071.169, evm_27.TU.AmTr_v1.0_scaffold00071.33, evm_27.TU.AmTr_v1.0_scaffold00072.111, evm_27.TU.AmTr_v1.0_scaffold00072.133, evm_27.TU.AmTr_v1.0_scaffold00072.56, evm_27.TU.AmTr_v1.0_scaffold00073.16, evm_27.TU.AmTr_v1.0_scaffold00073.23, evm_27.TU.AmTr_v1.0_scaffold00073.47, evm_27.TU.AmTr_v1.0_scaffold00073.62, evm_27.TU.AmTr_v1.0_scaffold00073.66, evm_27.TU.AmTr_v1.0_scaffold00073.9, evm_27.TU.AmTr_v1.0_scaffold00074.11, evm_27.TU.AmTr_v1.0_scaffold00074.24, evm_27.TU.AmTr_v1.0_scaffold00074.3,
evm_27.TU.AmTr_v1.0_scaffold00074.45, evm_27.TU.AmTr_v1.0_scaffold00074.60, evm_27.TU.AmTr_v1.0_scaffold00075.38, evm_27.TU.AmTr_v1.0_scaffold00075.39, evm_27.TU.AmTr_v1.0_scaffold00075.41, evm_27.TU.AmTr_v1.0_scaffold00076.4, evm_27.TU.AmTr_v1.0_scaffold00076.49, evm_27.TU.AmTr_v1.0_scaffold00076.9, evm_27.TU.AmTr_v1.0_scaffold00077.118, evm_27.TU.AmTr_v1.0_scaffold00077.203, evm_27.TU.AmTr_v1.0_scaffold00077.226, evm_27.TU.AmTr_v1.0_scaffold00077.228, evm_27.TU.AmTr_v1.0_scaffold00077.231, evm_27.TU.AmTr_v1.0_scaffold00077.69, evm_27.TU.AmTr_v1.0_scaffold00077.91, evm_27.TU.AmTr_v1.0_scaffold00078.1, evm_27.TU.AmTr_v1.0_scaffold00078.126, evm_27.TU.AmTr_v1.0_scaffold00078.204, evm_27.TU.AmTr_v1.0_scaffold00078.38, evm_27.TU.AmTr_v1.0_scaffold00078.39, evm_27.TU.AmTr_v1.0_scaffold00078.86, evm_27.TU.AmTr_v1.0_scaffold00079.19, evm_27.TU.AmTr_v1.0_scaffold00079.38, evm_27.TU.AmTr_v1.0_scaffold00080.22, evm_27.TU.AmTr_v1.0_scaffold00080.5,
evm_27.TU.AmTr_v1.0_scaffold00080.51, evm_27.TU.AmTr_v1.0_scaffold00080.65, evm_27.TU.AmTr_v1.0_scaffold00080.67, evm_27.TU.AmTr_v1.0_scaffold00080.92, evm_27.TU.AmTr_v1.0_scaffold00080.95, evm_27.TU.AmTr_v1.0_scaffold00081.14, evm_27.TU.AmTr_v1.0_scaffold00081.54, evm_27.TU.AmTr_v1.0_scaffold00082.18, evm_27.TU.AmTr_v1.0_scaffold00082.27, evm_27.TU.AmTr_v1.0_scaffold00082.6, evm_27.TU.AmTr_v1.0_scaffold00082.7, evm_27.TU.AmTr_v1.0_scaffold00083.40, evm_27.TU.AmTr_v1.0_scaffold00084.13, evm_27.TU.AmTr_v1.0_scaffold00084.16, evm_27.TU.AmTr_v1.0_scaffold00084.30, evm_27.TU.AmTr_v1.0_scaffold00084.45, evm_27.TU.AmTr_v1.0_scaffold00085.57, evm_27.TU.AmTr_v1.0_scaffold00085.96, evm_27.TU.AmTr_v1.0_scaffold00087.2, evm_27.TU.AmTr_v1.0_scaffold00087.39, evm_27.TU.AmTr_v1.0_scaffold00088.102, evm_27.TU.AmTr_v1.0_scaffold00088.14, evm_27.TU.AmTr_v1.0_scaffold00088.35, evm_27.TU.AmTr_v1.0_scaffold00088.43, evm_27.TU.AmTr_v1.0_scaffold00088.65,
evm_27.TU.AmTr_v1.0_scaffold00088.66, evm_27.TU.AmTr_v1.0_scaffold00089.103, evm_27.TU.AmTr_v1.0_scaffold00089.11, evm_27.TU.AmTr_v1.0_scaffold00089.19, evm_27.TU.AmTr_v1.0_scaffold00089.2, evm_27.TU.AmTr_v1.0_scaffold00089.9, evm_27.TU.AmTr_v1.0_scaffold00090.107, evm_27.TU.AmTr_v1.0_scaffold00090.26, evm_27.TU.AmTr_v1.0_scaffold00090.38, evm_27.TU.AmTr_v1.0_scaffold00090.39, evm_27.TU.AmTr_v1.0_scaffold00090.94, evm_27.TU.AmTr_v1.0_scaffold00092.137, evm_27.TU.AmTr_v1.0_scaffold00092.147, evm_27.TU.AmTr_v1.0_scaffold00092.152, evm_27.TU.AmTr_v1.0_scaffold00092.42, evm_27.TU.AmTr_v1.0_scaffold00093.2, evm_27.TU.AmTr_v1.0_scaffold00093.42, evm_27.TU.AmTr_v1.0_scaffold00094.19, evm_27.TU.AmTr_v1.0_scaffold00094.22, evm_27.TU.AmTr_v1.0_scaffold00094.6, evm_27.TU.AmTr_v1.0_scaffold00095.1, evm_27.TU.AmTr_v1.0_scaffold00095.34, evm_27.TU.AmTr_v1.0_scaffold00096.76, evm_27.TU.AmTr_v1.0_scaffold00097.32, evm_27.TU.AmTr_v1.0_scaffold00097.33,
evm_27.TU.AmTr_v1.0_scaffold00097.34, evm_27.TU.AmTr_v1.0_scaffold00097.46, evm_27.TU.AmTr_v1.0_scaffold00098.37, evm_27.TU.AmTr_v1.0_scaffold00098.38, evm_27.TU.AmTr_v1.0_scaffold00099.135, evm_27.TU.AmTr_v1.0_scaffold00099.155, evm_27.TU.AmTr_v1.0_scaffold00099.46, evm_27.TU.AmTr_v1.0_scaffold00099.52, evm_27.TU.AmTr_v1.0_scaffold00099.60, evm_27.TU.AmTr_v1.0_scaffold00099.69, evm_27.TU.AmTr_v1.0_scaffold00099.70, evm_27.TU.AmTr_v1.0_scaffold00099.99, evm_27.TU.AmTr_v1.0_scaffold00100.27, evm_27.TU.AmTr_v1.0_scaffold00100.35, evm_27.TU.AmTr_v1.0_scaffold00100.38, evm_27.TU.AmTr_v1.0_scaffold00100.43, evm_27.TU.AmTr_v1.0_scaffold00100.52, evm_27.TU.AmTr_v1.0_scaffold00100.56, evm_27.TU.AmTr_v1.0_scaffold00100.57, evm_27.TU.AmTr_v1.0_scaffold00100.59, evm_27.TU.AmTr_v1.0_scaffold00101.16, evm_27.TU.AmTr_v1.0_scaffold00101.97, evm_27.TU.AmTr_v1.0_scaffold00102.10, evm_27.TU.AmTr_v1.0_scaffold00102.34, evm_27.TU.AmTr_v1.0_scaffold00103.18,
evm_27.TU.AmTr_v1.0_scaffold00103.66, evm_27.TU.AmTr_v1.0_scaffold00103.71, evm_27.TU.AmTr_v1.0_scaffold00104.9, evm_27.TU.AmTr_v1.0_scaffold00105.36, evm_27.TU.AmTr_v1.0_scaffold00105.44, evm_27.TU.AmTr_v1.0_scaffold00106.12, evm_27.TU.AmTr_v1.0_scaffold00106.125, evm_27.TU.AmTr_v1.0_scaffold00106.131, evm_27.TU.AmTr_v1.0_scaffold00106.134, evm_27.TU.AmTr_v1.0_scaffold00106.35, evm_27.TU.AmTr_v1.0_scaffold00106.36, evm_27.TU.AmTr_v1.0_scaffold00106.46, evm_27.TU.AmTr_v1.0_scaffold00106.58, evm_27.TU.AmTr_v1.0_scaffold00108.13, evm_27.TU.AmTr_v1.0_scaffold00108.15, evm_27.TU.AmTr_v1.0_scaffold00108.22, evm_27.TU.AmTr_v1.0_scaffold00108.23, evm_27.TU.AmTr_v1.0_scaffold00108.28, evm_27.TU.AmTr_v1.0_scaffold00109.15, evm_27.TU.AmTr_v1.0_scaffold00109.50, evm_27.TU.AmTr_v1.0_scaffold00110.1, evm_27.TU.AmTr_v1.0_scaffold00110.2, evm_27.TU.AmTr_v1.0_scaffold00110.57, evm_27.TU.AmTr_v1.0_scaffold00111.101, evm_27.TU.AmTr_v1.0_scaffold00111.133,
evm_27.TU.AmTr_v1.0_scaffold00111.25, evm_27.TU.AmTr_v1.0_scaffold00111.4, evm_27.TU.AmTr_v1.0_scaffold00111.5, evm_27.TU.AmTr_v1.0_scaffold00112.12, evm_27.TU.AmTr_v1.0_scaffold00112.27, evm_27.TU.AmTr_v1.0_scaffold00112.3, evm_27.TU.AmTr_v1.0_scaffold00112.31, evm_27.TU.AmTr_v1.0_scaffold00113.10, evm_27.TU.AmTr_v1.0_scaffold00113.15, evm_27.TU.AmTr_v1.0_scaffold00113.27, evm_27.TU.AmTr_v1.0_scaffold00113.9, evm_27.TU.AmTr_v1.0_scaffold00115.13, evm_27.TU.AmTr_v1.0_scaffold00115.7, evm_27.TU.AmTr_v1.0_scaffold00117.42, evm_27.TU.AmTr_v1.0_scaffold00117.7, evm_27.TU.AmTr_v1.0_scaffold00118.29, evm_27.TU.AmTr_v1.0_scaffold00119.10, evm_27.TU.AmTr_v1.0_scaffold00119.112, evm_27.TU.AmTr_v1.0_scaffold00119.23, evm_27.TU.AmTr_v1.0_scaffold00119.43, evm_27.TU.AmTr_v1.0_scaffold00119.58, evm_27.TU.AmTr_v1.0_scaffold00119.6, evm_27.TU.AmTr_v1.0_scaffold00119.7, evm_27.TU.AmTr_v1.0_scaffold00119.8, evm_27.TU.AmTr_v1.0_scaffold00119.83,
evm_27.TU.AmTr_v1.0_scaffold00119.97, evm_27.TU.AmTr_v1.0_scaffold00120.53, evm_27.TU.AmTr_v1.0_scaffold00122.60, evm_27.TU.AmTr_v1.0_scaffold00122.72, evm_27.TU.AmTr_v1.0_scaffold00124.13, evm_27.TU.AmTr_v1.0_scaffold00124.19, evm_27.TU.AmTr_v1.0_scaffold00124.24, evm_27.TU.AmTr_v1.0_scaffold00125.11, evm_27.TU.AmTr_v1.0_scaffold00125.28, evm_27.TU.AmTr_v1.0_scaffold00125.4, evm_27.TU.AmTr_v1.0_scaffold00126.66, evm_27.TU.AmTr_v1.0_scaffold00128.18, evm_27.TU.AmTr_v1.0_scaffold00128.19, evm_27.TU.AmTr_v1.0_scaffold00128.4, evm_27.TU.AmTr_v1.0_scaffold00128.8, evm_27.TU.AmTr_v1.0_scaffold00129.52, evm_27.TU.AmTr_v1.0_scaffold00129.68, evm_27.TU.AmTr_v1.0_scaffold00129.70, evm_27.TU.AmTr_v1.0_scaffold00129.92, evm_27.TU.AmTr_v1.0_scaffold00130.51, evm_27.TU.AmTr_v1.0_scaffold00130.57, evm_27.TU.AmTr_v1.0_scaffold00131.4, evm_27.TU.AmTr_v1.0_scaffold00131.77, evm_27.TU.AmTr_v1.0_scaffold00133.10, evm_27.TU.AmTr_v1.0_scaffold00133.11,
evm_27.TU.AmTr_v1.0_scaffold00133.12, evm_27.TU.AmTr_v1.0_scaffold00133.18, evm_27.TU.AmTr_v1.0_scaffold00133.36, evm_27.TU.AmTr_v1.0_scaffold00133.37, evm_27.TU.AmTr_v1.0_scaffold00133.47, evm_27.TU.AmTr_v1.0_scaffold00133.57, evm_27.TU.AmTr_v1.0_scaffold00134.23, evm_27.TU.AmTr_v1.0_scaffold00135.38, evm_27.TU.AmTr_v1.0_scaffold00135.41, evm_27.TU.AmTr_v1.0_scaffold00135.6, evm_27.TU.AmTr_v1.0_scaffold00136.27, evm_27.TU.AmTr_v1.0_scaffold00136.30, evm_27.TU.AmTr_v1.0_scaffold00136.33, evm_27.TU.AmTr_v1.0_scaffold00137.11, evm_27.TU.AmTr_v1.0_scaffold00137.29, evm_27.TU.AmTr_v1.0_scaffold00137.30, evm_27.TU.AmTr_v1.0_scaffold00137.36, evm_27.TU.AmTr_v1.0_scaffold00137.53, evm_27.TU.AmTr_v1.0_scaffold00137.62, evm_27.TU.AmTr_v1.0_scaffold00137.7, evm_27.TU.AmTr_v1.0_scaffold00138.17, evm_27.TU.AmTr_v1.0_scaffold00139.4, evm_27.TU.AmTr_v1.0_scaffold00140.26, evm_27.TU.AmTr_v1.0_scaffold00140.30, evm_27.TU.AmTr_v1.0_scaffold00140.38,
evm_27.TU.AmTr_v1.0_scaffold00140.41, evm_27.TU.AmTr_v1.0_scaffold00141.21, evm_27.TU.AmTr_v1.0_scaffold00141.22, evm_27.TU.AmTr_v1.0_scaffold00141.31, evm_27.TU.AmTr_v1.0_scaffold00141.35, evm_27.TU.AmTr_v1.0_scaffold00142.41, evm_27.TU.AmTr_v1.0_scaffold00142.65, evm_27.TU.AmTr_v1.0_scaffold00142.70, evm_27.TU.AmTr_v1.0_scaffold00143.11, evm_27.TU.AmTr_v1.0_scaffold00144.24, evm_27.TU.AmTr_v1.0_scaffold00144.38, evm_27.TU.AmTr_v1.0_scaffold00144.39, evm_27.TU.AmTr_v1.0_scaffold00144.61, evm_27.TU.AmTr_v1.0_scaffold00145.13, evm_27.TU.AmTr_v1.0_scaffold00145.7, evm_27.TU.AmTr_v1.0_scaffold00146.17, evm_27.TU.AmTr_v1.0_scaffold00146.25, evm_27.TU.AmTr_v1.0_scaffold00146.47, evm_27.TU.AmTr_v1.0_scaffold00146.51, evm_27.TU.AmTr_v1.0_scaffold00146.57, evm_27.TU.AmTr_v1.0_scaffold00146.65, evm_27.TU.AmTr_v1.0_scaffold00148.27, evm_27.TU.AmTr_v1.0_scaffold00149.11, evm_27.TU.AmTr_v1.0_scaffold00149.30, evm_27.TU.AmTr_v1.0_scaffold00149.61,
evm_27.TU.AmTr_v1.0_scaffold00151.25, evm_27.TU.AmTr_v1.0_scaffold00152.28, evm_27.TU.AmTr_v1.0_scaffold00153.12, evm_27.TU.AmTr_v1.0_scaffold00153.14, evm_27.TU.AmTr_v1.0_scaffold00153.20, evm_27.TU.AmTr_v1.0_scaffold00153.37, evm_27.TU.AmTr_v1.0_scaffold00153.48, evm_27.TU.AmTr_v1.0_scaffold00154.52, evm_27.TU.AmTr_v1.0_scaffold00155.8, evm_27.TU.AmTr_v1.0_scaffold00156.23, evm_27.TU.AmTr_v1.0_scaffold00156.24, evm_27.TU.AmTr_v1.0_scaffold00156.27, evm_27.TU.AmTr_v1.0_scaffold00156.29, evm_27.TU.AmTr_v1.0_scaffold00156.44, evm_27.TU.AmTr_v1.0_scaffold00158.10, evm_27.TU.AmTr_v1.0_scaffold00158.19, evm_27.TU.AmTr_v1.0_scaffold00158.3, evm_27.TU.AmTr_v1.0_scaffold00160.15, evm_27.TU.AmTr_v1.0_scaffold00160.24, evm_27.TU.AmTr_v1.0_scaffold00160.5, evm_27.TU.AmTr_v1.0_scaffold00162.29, evm_27.TU.AmTr_v1.0_scaffold00163.31, evm_27.TU.AmTr_v1.0_scaffold00163.9, evm_27.TU.AmTr_v1.0_scaffold00164.13, evm_27.TU.AmTr_v1.0_scaffold00167.12,
evm_27.TU.AmTr_v1.0_scaffold00167.15, evm_27.TU.AmTr_v1.0_scaffold00167.16, evm_27.TU.AmTr_v1.0_scaffold00167.25, evm_27.TU.AmTr_v1.0_scaffold00167.5, evm_27.TU.AmTr_v1.0_scaffold00168.2, evm_27.TU.AmTr_v1.0_scaffold00168.27, evm_27.TU.AmTr_v1.0_scaffold00169.20, evm_27.TU.AmTr_v1.0_scaffold00169.24, evm_27.TU.AmTr_v1.0_scaffold00171.13, evm_27.TU.AmTr_v1.0_scaffold00171.14, evm_27.TU.AmTr_v1.0_scaffold00171.9, evm_27.TU.AmTr_v1.0_scaffold00172.11, evm_27.TU.AmTr_v1.0_scaffold00173.8, evm_27.TU.AmTr_v1.0_scaffold00173.9, evm_27.TU.AmTr_v1.0_scaffold00174.19, evm_27.TU.AmTr_v1.0_scaffold00174.20, evm_27.TU.AmTr_v1.0_scaffold00175.19, evm_27.TU.AmTr_v1.0_scaffold00181.1, evm_27.TU.AmTr_v1.0_scaffold00182.11, evm_27.TU.AmTr_v1.0_scaffold00182.13, evm_27.TU.AmTr_v1.0_scaffold00182.23, evm_27.TU.AmTr_v1.0_scaffold00183.14, evm_27.TU.AmTr_v1.0_scaffold00184.14, evm_27.TU.AmTr_v1.0_scaffold00184.20, evm_27.TU.AmTr_v1.0_scaffold00186.21,
evm_27.TU.AmTr_v1.0_scaffold00192.3, evm_27.TU.AmTr_v1.0_scaffold00196.3, evm_27.TU.AmTr_v1.0_scaffold00197.11, evm_27.TU.AmTr_v1.0_scaffold00197.4, evm_27.TU.AmTr_v1.0_scaffold00197.5, evm_27.TU.AmTr_v1.0_scaffold00199.3, evm_27.TU.AmTr_v1.0_scaffold00199.5, evm_27.TU.AmTr_v1.0_scaffold00203.3, evm_27.TU.AmTr_v1.0_scaffold00203.4, evm_27.TU.AmTr_v1.0_scaffold00204.5, evm_27.TU.AmTr_v1.0_scaffold00209.1, evm_27.TU.AmTr_v1.0_scaffold00209.4, evm_27.TU.AmTr_v1.0_scaffold00210.3, evm_27.TU.AmTr_v1.0_scaffold00221.3, evm_27.TU.AmTr_v1.0_scaffold00221.7, evm_27.TU.AmTr_v1.0_scaffold00224.3, evm_27.TU.AmTr_v1.0_scaffold00236.5, evm_27.TU.AmTr_v1.0_scaffold00237.1, evm_27.TU.AmTr_v1.0_scaffold00243.3, evm_27.TU.AmTr_v1.0_scaffold00245.3, evm_27.TU.AmTr_v1.0_scaffold00247.3, evm_27.TU.AmTr_v1.0_scaffold00287.1, evm_27.TU.AmTr_v1.0_scaffold00294.2, evm_27.TU.AmTr_v1.0_scaffold00329.1, evm_27.TU.AmTr_v1.0_scaffold00353.1,
evm_27.TU.AmTr_v1.0_scaffold00353.3, evm_27.TU.AmTr_v1.0_scaffold00353.4, evm_27.TU.AmTr_v1.0_scaffold00389.2, evm_27.TU.AmTr_v1.0_scaffold00407.1, evm_27.TU.AmTr_v1.0_scaffold00449.1, evm_27.TU.AmTr_v1.0_scaffold00451.1, evm_27.TU.AmTr_v1.0_scaffold00479.2, evm_27.TU.AmTr_v1.0_scaffold00509.1, evm_27.TU.AmTr_v1.0_scaffold00516.1, evm_27.TU.AmTr_v1.0_scaffold00516.2, evm_27.TU.AmTr_v1.0_scaffold00584.1, evm_27.TU.AmTr_v1.0_scaffold00612.1, evm_27.TU.AmTr_v1.0_scaffold00656.1, evm_27.TU.AmTr_v1.0_scaffold01134.1, evm_27.TU.AmTr_v1.0_scaffold01191.1, evm_27.TU.AmTr_v1.0_scaffold01203.1, evm_27.TU.AmTr_v1.0_scaffold01360.1, evm_27.TU.AmTr_v1.0_scaffold01696.1, evm_27.TU.AmTr_v1.0_scaffold01901.1, evm_27.TU.AmTr_v1.0_scaffold01906.1, evm_27.TU.AmTr_v1.0_scaffold02000.1, evm_27.TU.AmTr_v1.0_scaffold02582.1, evm_27.TU.AmTr_v1.0_scaffold02587.1, evm_27.TU.AmTr_v1.0_scaffold03191.1, evm_27.TU.AmTr_v1.0_scaffold04055.1,
evm_27.TU.AmTr_v1.0_scaffold04606.1, evm_27.TU.AmTr_v1.0_scaffold05059.1, evm_27.TU.AmTr_v1.0_scaffold05117.1, evm_27.TU.AmTr_v1.0_scaffold05149.1, evm_27.TU.AmTr_v1.0_scaffold05431.1

Regulon: evm_27.TU.AmTr_v1.0_scaffold00111.88 targets
